Molybdopterin biosynthesis in Cyclobacterium marinum DSM 745

Genome GCF_000222485.1 (Bacteroidota); 9 of 12 orthologous groups present.

- ModA, ABC-type molybdate transport system, periplasmic component (COG0725): CYCMA_RS07550 (WP_014019585.1, 256 aa)
- ModB, ABC-type molybdate transport system, permease component (COG4149): CYCMA_RS07545 (WP_014019584.1, 224 aa)
- MoaA, GTP 3',8-cyclase MoaA (COG2896; EC 4.1.99.22): CYCMA_RS20385 (WP_014022110.1, 329 aa)
- MoaC, Molybdenum cofactor biosynthesis enzyme MoaC (COG0315; EC 4.6.1.17): CYCMA_RS23675 (WP_014022759.1, 161 aa)
- MoaE, Molybdopterin synthase catalytic subunit MoaE (COG0314; EC 2.8.1.12): CYCMA_RS20390 (WP_014022111.1, 137 aa)
- MoaD, Molybdopterin synthase sulfur carrier subunit MoaD (COG1977; EC 2.8.1.12): CYCMA_RS20395 (WP_244874464.1, 85 aa)
- MobA, Molybdopterin-guanine dinucleotide biosynthesis protein A (COG0746; EC 2.7.7.77): CYCMA_RS25670 (WP_014022758.1, 400 aa)
- ThiF, Molybdopterin biosynthesis adenylyltransferase (COG0476; EC 2.7.7.80): CYCMA_RS06590 (WP_014019403.1, 472 aa)
- MoeA, Molybdopterin Mo-transferase (COG0303; EC 2.10.1.1): CYCMA_RS20380 (WP_014022109.1, 398 aa)
Not found in this genome: ModC (COG4148), MobB (COG1763), MoaB (COG0521)
